Organism: Pontibacillus chungwhensis BH030062. Proteins placed by automatic annotation (unreviewed entries).

Sub-pathway: L-tryptophan from chorismate
Step 1 of 5: anthranilate synthase (EC 4.1.3.27). Genes: trpE (N780_17035, A0A0A2VBD2)
  chorismate + L-glutamine = anthranilate + pyruvate + L-glutamate + H(+) [RHEA:21732]
Step 2 of 5: anthranilate phosphoribosyltransferase (EC 2.4.2.18). Genes: trpD (N780_17030, A0A0A2UST3)
  N-(5-phospho-beta-D-ribosyl)anthranilate + diphosphate = 5-phospho-alpha-D-ribose 1-diphosphate + anthranilate [RHEA:11768]
Step 3 of 5: phosphoribosylanthranilate isomerase (EC 5.3.1.24). Genes: trpF (N780_17020, A0A0A2URS5)
  N-(5-phospho-beta-D-ribosyl)anthranilate = 1-(2-carboxyphenylamino)-1-deoxy-D-ribulose 5-phosphate [RHEA:21540]
Step 4 of 5: indole-3-glycerol-phosphate synthase (EC 4.1.1.48). Genes: trpC (N780_17025, A0A0A2UW64)
  1-(2-carboxyphenylamino)-1-deoxy-D-ribulose 5-phosphate + H(+) = (1S,2R)-1-C-(indol-3-yl)glycerol 3-phosphate + CO2 + H2O [RHEA:23476]
Step 5 of 5: tryptophan synthase (EC 4.2.1.20). Genes: trpB (N780_17015, A0A0A2UWT1), trpA (N780_17010, A0A0A2VBC8)
  (1S,2R)-1-C-(indol-3-yl)glycerol 3-phosphate + L-serine = D-glyceraldehyde 3-phosphate + L-tryptophan + H2O [RHEA:10532]

Pathway: L-tryptophan biosynthesis (amino-acid biosynthesis) in Pontibacillus chungwhensis BH030062.
